Organism: Kitasatospora setae KM-6054, genome GCF_000269985.1 (Actinomycetota); 11 of 11 orthologous groups of one pathway present.

- MurA, UDP-N-acetylglucosamine enolpyruvyl transferase (COG0766; EC 2.5.1.7): KSE_RS14190 (WP_014136003.1, 451 aa), KSE_RS16150 (WP_014136384.1, 434 aa), KSE_RS34655 (WP_014140055.1, 509 aa)
- MurB, UDP-N-acetylmuramate dehydrogenase (COG0812; 1.3.1.98): KSE_RS15855 (WP_033257995.1, 345 aa), KSE_RS15965 (WP_014136348.1, 361 aa)
- MurC, UDP-N-acetylmuramate-alanine ligase (COG0773; EC 6.3.2.8): KSE_RS27330 (WP_014138595.1, 468 aa)
- MurD, UDP-N-acetylmuramoylalanine-D-glutamate ligase (COG0771; EC 6.3.2.9): KSE_RS10455 (WP_014135266.1, 480 aa)
- MurE, UDP-N-acetylmuramyl tripeptide synthase (COG0769; EC 6.3.2.13): KSE_RS04080 (WP_014134005.1, 418 aa), KSE_RS10470 (WP_202523695.1, 495 aa)
- MurF, UDP-N-acetylmuramyl pentapeptide synthase (COG0770; EC 6.3.2.10): KSE_RS10465 (WP_014135268.1, 467 aa)
- Rfe, UDP-N-acetylmuramyl pentapeptide phosphotransferase/UDP-N-acetylglucosamine-1-phosphate transferase (COG0472; EC 2.7.8.13): KSE_RS10460 (WP_014135267.1, 353 aa), KSE_RS24730 (WP_014138088.1, 435 aa)
- MurG, UDP-N-acetylglucosamine:LPS N-acetylglucosamine transferase (COG0707; EC 2.4.1.227): KSE_RS02665 (WP_014133721.1, 364 aa), KSE_RS08875 (WP_014134949.1, 421 aa), KSE_RS10445 (WP_014135264.1, 368 aa), KSE_RS20805 (WP_014137308.1, 392 aa)
- MurI, Glutamate racemase (COG0796; EC 5.1.1.3): KSE_RS07995 (WP_014134776.1, 252 aa)
- DdlA, D-alanine-D-alanine ligase (COG1181; EC 6.3.2.4): KSE_RS25450 (WP_014138227.1, 380 aa)
- Alr, Alanine racemase (COG0787; EC 5.1.1.1): KSE_RS15405 (WP_014136244.1, 394 aa)

Pathway or system: Mureine biosynthesis.
